Clusters of the STRING functional association network
Organism: Streptomyces tsukubensis

Mixed, incl. HipA-like kinase, and Enoyl-(Acyl carrier protein) reductase: OON81646.1, OON77367.1, OON77369.1, OON77370.1, OON77371.1, OON77372.1, OON77373.1
Mixed, incl. Biosynthesis of ansamycins, and Tricorn protease: OON82629.1, OON82630.1, OON82069.1, OON82070.1, OON81608.1, OON81609.1, OON80915.1, OON80664.1, OON80142.1, OON80143.1, OON80144.1, OON79162.1, OON78813.1, OON78814.1, OON78815.1, OON75983.1, OON75595.1, OON75412.1, OON73857.1, OON71588.1, OON71589.1, OON71590.1, OON71544.1, B1H18_33655, OON71509.1, OON71510.1, OON71511.1, OON71342.1, OON71283.1
Mixed, incl. Biosynthesis of ansamycins, and Tricorn protease: OON80664.1, OON80142.1, OON80143.1, OON80144.1, OON79162.1, OON75983.1, OON75595.1, OON75412.1, OON73857.1, OON71588.1, OON71589.1, OON71590.1, OON71544.1, B1H18_33655, OON71509.1, OON71510.1, OON71511.1, OON71342.1, OON71283.1
Biosynthesis of ansamycins, and Hemopexin-like repeats: OON80142.1, OON80143.1, OON80144.1, OON75595.1, OON75412.1, OON73857.1, B1H18_33655, OON71509.1, OON71510.1, OON71511.1, OON71342.1, OON71283.1
Biosynthesis of ansamycins: OON80142.1, OON80143.1, OON80144.1, B1H18_33655, OON71509.1, OON71510.1, OON71511.1
Mixed, incl. Hemopexin-like repeats, and Ether hydrolase activity: OON75595.1, OON75412.1, OON73857.1, OON71342.1, OON71283.1
Mixed, incl. Helix-turn-helix domain, and Methyltransferase domain: OON82629.1, OON82630.1, OON82069.1, OON82070.1, OON81608.1, OON81609.1, OON80915.1, OON78813.1, OON78814.1, OON78815.1
Mixed, incl. Helix-turn-helix domain, and Steroid delta5-4-isomerase: OON82629.1, OON82630.1, OON78813.1, OON78814.1, OON78815.1
Ribosome: OON82093.1, rplT, rpmI, rpmB, tig, rplU, rpmA, rpsT, rplI, rpsR, rpsF, rpmH, rpmG, rplK, rplL, rpoB, rpsL, rpsG, fusA, tuf, rpmJ, OON77360.1, rpmF, rpsP, rplS, rpsB, frr, rplY, rpmE2-2, rpmG-2, OON74672.1, OON74398.1, rpsI, rplQ, rpsK, rpmJ-2, rpmD, rpsE, rplR, rplF, rpsH, rpsN, rplE, rplX, rplN, rpmC, rpsC, rplV, rplW, rplC, rpsJ, OON73276.1, hpf, rpmE
Ribosomal protein: OON82093.1, rplT, rpmI, rpmB, rplU, rpmA, rpsT, rplI, rpsR, rpmH, rpmG, rplK, rplL, rpoB, rpsL, rpsG, rpmF, rpsP, rplS, rpsB, frr, rplY, OON74672.1, rpsI, rplQ, rpsK, rpmJ-2, rpmD, rpsE, rplR, rplF, rpsH, rpsN, rplE, rplX, rplN, rpmC, rpsC, rplV, rplW, rplC, rpsJ, OON73276.1, rpmE
Structural constituent of ribosome: rplT, rpmI, rplU, rpmA, rpsT, rplI, rpsR, rpmH, rpmG, rplK, rplL, rpsP, rplS, rplY, rpsI, rplQ, rpsK, rpmJ-2, rpmD, rpsE, rplR, rplF, rpsH, rpsN, rplE, rplX, rplN, rpmC, rpsC, rplV, rplW, rplC, rpsJ, rpmE
Structural constituent of ribosome: rplT, rpmI, rplU, rpmA, rpsT, rplI, rpsR, rpmH, rpmG, rpsP, rplS, rplY, rplQ, rpsK, rpmJ-2, rpmD, rplR, rpsH, rpsN, rplE, rplX, rplN, rpmC, rplV, rplW, rplC, rpmE
Mixed, incl. Cytosolic small ribosomal subunit, and Ribosomal protein L7/L12, C-terminal/adaptor protein ClpS-like: rplK, rplL, rpsI, rpsE, rplF, rpsC, rpsJ
Mixed, incl. tRNA-binding, and RNA polymerase: OON82093.1, rpoB, rpsL, rpsG, OON74672.1, OON73276.1
Mixed, incl. Ribosomal protein L36, and Ribosomal protein L33: rpsF, rpmJ, rpmE2-2, rpmG-2, OON74398.1, hpf
rRNA-binding: rpsD, rplA, rplJ, OON76736.1, rpsO, rplM, rpsM, infA, rplO, rpsQ, rplP, rpsS, rplB, rplD, gltX
Large ribosomal subunit: rplA, rplJ, OON76736.1, rplM, rplO, rplP, rplB
Small ribosomal subunit, and Initiation factor: rpsD, rpsO, rpsM, infA, rpsQ, rpsS, rplD
threonyl-tRNA aminoacylation, and Double-stranded RNA binding: thrS, rnc, OON76456.1, prfB, OON71353.1
DNA-templated transcription, termination: nusB, OON80025.1, OON78378.1, nusG, nusA, rho
ATP synthesis: atpB, atpE, atpF, atpH, atpA, atpG, atpD, atpC
RelA/SpoT, and Ppx/GppA phosphatase: gmk, OON82127.1, ndk, OON75159.1, OON71646.1
Mixed, incl. Ribosome biogenesis, and PUA domain superfamily: rimP, OON76449.1, infB, OON76485.1, rbfA, truB
Protein targeting, and 60Kd inner membrane protein: secF, secD, OON82131.1, secE, OON76965.1, ftsY, ffh, OON76170.1, OON74713.1, secY, secA
Protein targeting: secE, ftsY, ffh, OON74713.1, secY, secA
Mixed, incl. RNA helicase activity, and SpoU rRNA Methylase family: OON82739.1, OON82122.1, B1H18_03690, OON82219.1, OON82247.1, OON81900.1, OON81699.1, obgE, rsfS, OON80858.1, OON80586.1, OON80639.1, OON80052.1, OON78756.1, OON78798.1, OON77723.1, rph, OON75625.1, OON75628.1, OON74669.1, OON73308.1, OON71725.1
Mixed, incl. Cyclophilin type peptidyl-prolyl cis-trans isomerase/CLD, and RNA helicase, DEAD-box type, Q motif: OON82739.1, OON82122.1, B1H18_03690, OON82219.1, OON82247.1, OON81699.1, OON80858.1, OON78756.1, OON75628.1, OON73308.1, OON71725.1
Mixed, incl. Pseudouridine synthesis, and RNA 2-O ribose methyltransferase substrate binding: OON82739.1, OON82219.1, OON82247.1, OON78756.1, OON73308.1, OON71725.1
Cyclophilin type peptidyl-prolyl cis-trans isomerase/CLD, and RNA helicase, DEAD-box type, Q motif: OON82122.1, B1H18_03690, OON81699.1, OON80858.1, OON75628.1
3-5 exonuclease activity, and Helicase-associated domain: OON81900.1, OON80586.1, OON80052.1, rph, OON75625.1
aminoacyl-tRNA ligase activity: hisS, pheT, pheS, ychF, metG, valS, leuS, lepA, argS, ileS, proS, pth, trpS, tyrS, aspS, metG-2, OON72419.1, B1H18_31440, trpS-2
aminoacyl-tRNA ligase activity: hisS, pheT, pheS, metG, valS, leuS, argS, ileS, proS, tyrS, aspS, metG-2, OON72419.1, B1H18_31440
Valyl/Leucyl/Isoleucyl-tRNA synthetase, editing domain, and B3/4 domain: leuS, argS, ileS, proS, OON72419.1
phenylalanyl-tRNA aminoacylation, and Aminoacyl-tRNA synthetase, class I, conserved site: hisS, pheT, pheS, valS, tyrS, aspS
Mixed, incl. Sigma-70 factor, region 1.2, and RNA polymerase: rpoZ, OON82188.1, OON81819.1, whiB-3, whiB-4, OON80898.1, OON79674.1, OON78803.1, rpoC, OON77620.1, B1H18_22030, OON75122.1, sigA, rpoA, OON72254.1, rbpA-2
Mixed, incl. Sigma-70 factor, region 1.2, and RNA polymerase: rpoZ, OON82188.1, whiB-3, whiB-4, OON80898.1, OON78803.1, rpoC, B1H18_22030, sigA, rpoA, rbpA-2
RNA polymerase, and RbpA superfamily: rpoZ, OON78803.1, rpoC, rpoA, rbpA-2
Peptidyl-glutamine methylation, and Translation release factor activity: OON81757.1, OON79708.1, OON77967.1, OON72749.1, OON71979.1, prfA, prmC, OON71983.1, OON71984.1, OON71985.1, OON71370.1
Mixed, incl. Methyltransferase HemK-like, and Double-stranded RNA binding: prfA, prmC, OON71983.1, OON71984.1, OON71985.1
Peptidyl-glutamine methylation, and mRNA surveillance pathway: OON81757.1, OON79708.1, OON77967.1, OON72749.1, OON71370.1
